Organism: Peptoniphilus lacrimalis 315-B. Proteins placed by automatic annotation (unreviewed entries).

Sub-pathway: UMP from uracil
Step 1 of 1: uracil phosphoribosyltransferase (EC 2.4.2.9). Genes: upp (HMPREF0628_1621, D1VRM4)
  UMP + diphosphate = 5-phospho-alpha-D-ribose 1-diphosphate + uracil [RHEA:13017]

Sub-pathway: UMP from uridine
Step 1 of 1: uridine/cytidine kinase (EC 2.7.1.48). Genes: udk (HMPREF0628_0514, D1VUL3)
  cytidine + ATP = CMP + ADP + H(+) [RHEA:24674]
  uridine + ATP = UMP + ADP + H(+) [RHEA:16825]

Pathway: UMP biosynthesis via salvage pathway (pyrimidine metabolism) in Peptoniphilus lacrimalis 315-B.
